# RNA biosynthesis > RNA polymerase III-dependent transcription > TFIIIf transcription factor heterodimer

Organism: Marchantia polymorpha
Source: MapMan bin assignment (MapMan store resource 538)

RNA biosynthesis > RNA polymerase III-dependent transcription > TFIIIf transcription factor heterodimer > small subunit NRPC15 (1):
- mapoly0113s0019

RNA biosynthesis > RNA polymerase III-dependent transcription > TFIIIf transcription factor heterodimer > large subunit NRPC14 (1):
- mapoly0031s0039

Identifier: 15.4.6
Parent bin: RNA biosynthesis > RNA polymerase III-dependent transcription
Child terms with annotated genes: RNA biosynthesis > RNA polymerase III-dependent transcription > TFIIIf transcription factor heterodimer > small subunit NRPC15 (1); RNA biosynthesis > RNA polymerase III-dependent transcription > TFIIIf transcription factor heterodimer > large subunit NRPC14 (1)
